MapMan bin: Protein translocation > chloroplast > inner envelope TIC translocation system > regulatory factor (Tic22)
Species: Glycine max
Database: MapMan bin assignment (MapMan store resource 533)
Identifier: 23.1.3.6
Parent bin: Protein translocation > chloroplast > inner envelope TIC translocation system

Genes assigned to this bin (5):
glyma.18g140900, LOC100782684, LOC100802286, LOC100802935, LOC100811136
